Sulfur relay system - Lactobacillus amylolyticus
KEGG pathway lamy04122
Organism: Lactobacillus amylolyticus (Prokaryotes > Bacteria > Bacilli > Lactobacillus)
Genes are placed on KEGG's reference pathway by orthology. The organism may not use every step.
Class: Genetic Information Processing > Folding, sorting and degradation

Interactions and regulation (reference wiring, genes placed by orthology)
  Key: -> activation, -| inhibition, => induced expression, =| repressed expression, --- binding, -+- dissociation, ..> indirect effect, -/- lost interaction, ... state change.
  B1745_04020 [iscS]/B1745_04175 [iscS] -> B1745_04170 [thiI]

Genes
  B1745_04020: cysteine desulfurase [K04487; EC 2.8.1.7]
  B1745_04175: aminotransferase V [K04487; EC 2.8.1.7]
  B1745_04170: tRNA 4-thiouridine(8) synthase ThiI [K03151; EC 2.8.1.4]
